MapMan bin: RNA processing > RNA surveillance > mRNA deadenylation-dependent decay > mRNA deadenylation > CCR4-NOT complex > deadenylase component CAF1
Species: Asparagus officinalis
Database: MapMan bin assignment (PLAZA 5.0)
Identifier: 16.4.2.1.2.2
Parent bin: RNA processing > RNA surveillance > mRNA deadenylation-dependent decay > mRNA deadenylation > CCR4-NOT complex

Genes assigned to this bin (1):
- evm.TU.AsparagusV1_04.862.V1.1
